L-leucine biosynthesis in Streptococcus constellatus subsp. pharyngis SK1060 = CCUG 46377

Class: Amino-acid biosynthesis. Proteins placed by automatic annotation (unreviewed entries).

Sub-pathway: L-leucine from 3-methyl-2-oxobutanoate
Step 4 of 4: branched-chain-amino-acid transaminase (EC 2.6.1.42). Genes: ANG5_1124 (U2XXB5)
  L-isoleucine + 2-oxoglutarate = (S)-3-methyl-2-oxopentanoate + L-glutamate [RHEA:24801]
  L-leucine + 2-oxoglutarate = 4-methyl-2-oxopentanoate + L-glutamate [RHEA:18321]
  L-valine + 2-oxoglutarate = 3-methyl-2-oxobutanoate + L-glutamate [RHEA:24813]
